Pathway: Phosphonate and phosphinate metabolism - Mustela putorius furo (domestic ferret)
KEGG pathway mpuf00440
Organism: Mustela putorius furo (domestic ferret) (Eukaryotes > Animals > Mammals > Carnivora)
Derived from the reference map by orthology, which does not show that the pathway is active here.
Class: Metabolism > Metabolism of other amino acids

Natural products containing carbon-phosphorous bonds, so-called C-P compounds, are derivatives of phosphonate and phosphinate with substitution of alkyl group for hydrogen of phosphorus-hydrogen bonds. C-P compounds have been found in many organisms, but only protists and bacteria, mostly Actinobacteria, have biosynthetic capacity. A common reaction in the biosynthetic pathway is C-P bond forming reaction from phosphoenolpyruvate (PEP) to phosphonopyruvate (PnPy) catalyzed by PEP phosphomutase. 2-Aminoethylphosphonate (AEP) is the most abundant C-P compound in the natural world. AEP derivatives include phosphonoprotein, phosphonoglycan, and phosphonolipid. Other known C-P compounds are bioactive substances used in medicine (antibiotics) and agriculture (herbicide) such as fosfomycin, FR-33289, rhizocticin, and bialaphos.

Reactions:
  2-Aminoethylphosphonate => CMP-2-aminoethylphosphonate. CTP + 2-Aminoethylphosphonate <=> Diphosphate + CMP-2-aminoethylphosphonate (R04247, EC 2.7.7.14). Catalysed by ethanolamine-phosphate cytidylyltransferase: PCYT2 (101673925).
  CMP-2-aminoethylphosphonate => Diacylglyceryl-2-aminoethylphosphonate. CMP-2-aminoethylphosphonate + 1,2-Diacyl-sn-glycerol <=> CMP + Diacylglyceryl-2-aminoethylphosphonate (R04920, EC 2.7.8.1). Catalysed by ethanolaminephosphotransferase: SELENOI (101689234); choline/ethanolamine phosphotransferase: CEPT1 (101679938).
  N-Trimethyl-2-aminoethylphosphonate => CMP-N-trimethyl-2-aminoethylphosphonate. CTP + N-Trimethyl-2-aminoethylphosphonate <=> Diphosphate + CMP-N-trimethyl-2-aminoethylphosphonate (R02590, EC 2.7.7.15). Catalysed by choline-phosphate cytidylyltransferase: PCYT1A (101682740), PCYT1B (101688816).
  CMP-N-trimethyl-2-aminoethylphosphonate => Diacylglyceryl-N-trimethyl-2-aminoethylphosphonate. CMP-N-trimethyl-2-aminoethylphosphonate + 1,2-Diacyl-sn-glycerol <=> CMP + Diacylglyceryl-N-trimethyl-2-aminoethylphosphonate (R04922, EC 2.7.8.2). Catalysed by diacylglycerol cholinephosphotransferase: CHPT1 (101672283); choline/ethanolamine phosphotransferase: CEPT1.
